Cell cycle organisation > organellar DNA replication > single-stranded DNA (ssDNA) maintenance > ssDNA-binding protein (SSB)
Saccharum spontaneum, MapMan bin assignment (PLAZA 5.0)

Identifier: 13.5.5.1
Parent bin: Cell cycle organisation > organellar DNA replication > single-stranded DNA (ssDNA) maintenance

Genes assigned to this bin (6):
- Sspon.07G0000870-3C
- Sspon.07G0000870-1A
- Sspon.03G0010370-2C
- Sspon.03G0010370-1A
- Sspon.03G0010380-2D
- Sspon.07G0000870-2B
